Organism: Oropetium thomaeum
Source: MapMan bin assignment (PLAZA 5.0)

Genes assigned to this bin (1):
- Ot_Chr9_g14435

MapMan bin: Coenzyme metabolism > chlorophyll metabolism > chlorophyll catabolism > 7-hydroxymethyl chlorophyll(ide) a reductase (HCAR)
Identifier: 7.13.2.3
Parent bin: Coenzyme metabolism > chlorophyll metabolism > chlorophyll catabolism
